Organism: Miscanthus sinensis
Source: MapMan bin assignment (PLAZA 5.0)

Component PAP1/TAC3 (2):
Misin01G211400, Misin02G207100

Component PAP10/TrxZ (2):
Misin07G322300, Misin13G089300

Component PAP11/MURE (2):
Misin01G288600, Misin02G278200

Component FLN2 (1):
Misin02G150200

Component PAP2/TAC2 (1):
Misin01G024000

Component PAP3/TAC10 (1):
Misin06G360600

Component PAP4/FSD3 (2):
Misin18G034100, Misin19G032100

Component PAP5/TAC12 (2):
Misin05G284900, Misin06G276000

Component PAP6/FLN1 (2):
Misin06G334200, Misin05G336600

Component PAP7/TAC14 (2):
Misin17G260100, Misin16G257600

Component PAP8/TAC6 (2):
MisinT040800, MisinT114500

MapMan bin: RNA biosynthesis > organelle machinery > RNA polymerase activities > plastid-encoded RNA polymerase (PEP) complex > essential co-factor components
Identifier: 15.6.1.2.2
Parent bin: RNA biosynthesis > organelle machinery > RNA polymerase activities > plastid-encoded RNA polymerase (PEP) complex
Child terms with annotated genes: RNA biosynthesis > organelle machinery > RNA polymerase activities > plastid-encoded RNA polymerase (PEP) complex > essential co-factor components > component PAP1/TAC3 (2); RNA biosynthesis > organelle machinery > RNA polymerase activities > plastid-encoded RNA polymerase (PEP) complex > essential co-factor components > component PAP10/TrxZ (2); RNA biosynthesis > organelle machinery > RNA polymerase activities > plastid-encoded RNA polymerase (PEP) complex > essential co-factor components > component PAP11/MURE (2); RNA biosynthesis > organelle machinery > RNA polymerase activities > plastid-encoded RNA polymerase (PEP) complex > essential co-factor components > component FLN2 (1); RNA biosynthesis > organelle machinery > RNA polymerase activities > plastid-encoded RNA polymerase (PEP) complex > essential co-factor components > component PAP2/TAC2 (1); RNA biosynthesis > organelle machinery > RNA polymerase activities > plastid-encoded RNA polymerase (PEP) complex > essential co-factor components > component PAP3/TAC10 (1); RNA biosynthesis > organelle machinery > RNA polymerase activities > plastid-encoded RNA polymerase (PEP) complex > essential co-factor components > component PAP4/FSD3 (2); RNA biosynthesis > organelle machinery > RNA polymerase activities > plastid-encoded RNA polymerase (PEP) complex > essential co-factor components > component PAP5/TAC12 (2); RNA biosynthesis > organelle machinery > RNA polymerase activities > plastid-encoded RNA polymerase (PEP) complex > essential co-factor components > component PAP6/FLN1 (2); RNA biosynthesis > organelle machinery > RNA polymerase activities > plastid-encoded RNA polymerase (PEP) complex > essential co-factor components > component PAP7/TAC14 (2); RNA biosynthesis > organelle machinery > RNA polymerase activities > plastid-encoded RNA polymerase (PEP) complex > essential co-factor components > component PAP8/TAC6 (2)
